Pathway: Primary bile acid biosynthesis - Anolis sagrei ordinatus (Brown anole)
KEGG pathway asao00120
Organism: Anolis sagrei ordinatus (Brown anole) (Eukaryotes > Animals > Reptiles > Squamata)
Genes are placed on KEGG's reference pathway by orthology. The organism may not use every step.
Class: Metabolism > Lipid metabolism

[beta-Oxidation, peroxisome, tri/dihydroxycholestanoyl-CoA => choloyl/chenodeoxycholoyl-CoA (module M00862, complete in this genome)]
1) (25S)-3alpha,7alpha,12alpha-Trihydroxy-5beta-cholestan-26-oyl-CoA => (24E)-3alpha,7alpha,12alpha-Trihydroxy-5beta-cholest-24-enoyl-CoA. (25S)-3alpha,7alpha,12alpha-Trihydroxy-5beta-cholestan-26-oyl-CoA + Acceptor <=> (24E)-3alpha,7alpha,12alpha-Trihydroxy-5beta-cholest-24-enoyl-CoA + Reduced acceptor (R08735, EC 1.17.99.3). Catalysed by 3alpha,7alpha,12alpha-trihydroxy-5beta-cholestanoyl-CoA 24-hydroxylase: ACOX2 (132769437).
2) (24E)-3alpha,7alpha,12alpha-Trihydroxy-5beta-cholest-24-enoyl-CoA => (24R,25R)-3alpha,7alpha,12alpha,24-Tetrahydroxy-5beta-cholestanoyl-CoA. (24R,25R)-3alpha,7alpha,12alpha,24-Tetrahydroxy-5beta-cholestanoyl-CoA <=> (24E)-3alpha,7alpha,12alpha-Trihydroxy-5beta-cholest-24-enoyl-CoA + H2O (R04813, EC 4.2.1.107). Catalysed by (3R)-3-hydroxyacyl-CoA dehydrogenase / 3a,7a,12a-trihydroxy-5b-cholest-24-enoyl-CoA hydratase / enoyl-CoA hydratase 2: HSD17B4 (132767230).
3) (24R,25R)-3alpha,7alpha,12alpha,24-Tetrahydroxy-5beta-cholestanoyl-CoA => 3alpha,7alpha,12alpha-Trihydroxy-5beta-24-oxocholestanoyl-CoA. (24R,25R)-3alpha,7alpha,12alpha,24-Tetrahydroxy-5beta-cholestanoyl-CoA + NAD+ <=> 3alpha,7alpha,12alpha-Trihydroxy-5beta-24-oxocholestanoyl-CoA + NADH + H+ (R04812, EC 1.1.1.-). Catalysed by (3R)-3-hydroxyacyl-CoA dehydrogenase / 3a,7a,12a-trihydroxy-5b-cholest-24-enoyl-CoA hydratase / enoyl-CoA hydratase 2: HSD17B4.
4) 3alpha,7alpha,12alpha-Trihydroxy-5beta-24-oxocholestanoyl-CoA => Choloyl-CoA. Propanoyl-CoA + Choloyl-CoA <=> CoA + 3alpha,7alpha,12alpha-Trihydroxy-5beta-24-oxocholestanoyl-CoA (R03719, EC 2.3.1.176). Catalysed by sterol carrier protein 2: SCP2 (132773935).
5) New starting compound: (25S)-3alpha,7alpha-Dihydroxy-5beta-cholestanoyl-CoA => (24E)-3alpha,7alpha-Dihydroxy-5beta-cholest-24-enoyl-CoA. (25S)-3alpha,7alpha-Dihydroxy-5beta-cholestanoyl-CoA + Acceptor <=> (24E)-3alpha,7alpha-Dihydroxy-5beta-cholest-24-enoyl-CoA + Reduced acceptor (R08740, EC 1.17.99.3). Catalysed by 3alpha,7alpha,12alpha-trihydroxy-5beta-cholestanoyl-CoA 24-hydroxylase: ACOX2.
6) (24E)-3alpha,7alpha-Dihydroxy-5beta-cholest-24-enoyl-CoA => (24R,25R)-3alpha,7alpha,24-Trihydroxy-5beta-cholestanoyl-CoA. (24E)-3alpha,7alpha-Dihydroxy-5beta-cholest-24-enoyl-CoA + H2O <=> (24R,25R)-3alpha,7alpha,24-Trihydroxy-5beta-cholestanoyl-CoA (R04809, EC 4.2.1.107). Catalysed by (3R)-3-hydroxyacyl-CoA dehydrogenase / 3a,7a,12a-trihydroxy-5b-cholest-24-enoyl-CoA hydratase / enoyl-CoA hydratase 2: HSD17B4.
7) (24R,25R)-3alpha,7alpha,24-Trihydroxy-5beta-cholestanoyl-CoA => 3alpha,7alpha-Dihydroxy-5beta-24-oxocholestanoyl-CoA. (24R,25R)-3alpha,7alpha,24-Trihydroxy-5beta-cholestanoyl-CoA + NAD+ <=> 3alpha,7alpha-Dihydroxy-5beta-24-oxocholestanoyl-CoA + NADH + H+ (R04810, EC 1.1.1.-). Catalysed by (3R)-3-hydroxyacyl-CoA dehydrogenase / 3a,7a,12a-trihydroxy-5b-cholest-24-enoyl-CoA hydratase / enoyl-CoA hydratase 2: HSD17B4.
8) 3alpha,7alpha-Dihydroxy-5beta-24-oxocholestanoyl-CoA => Chenodeoxycholoyl-CoA. Propanoyl-CoA + Chenodeoxycholoyl-CoA <=> CoA + 3alpha,7alpha-Dihydroxy-5beta-24-oxocholestanoyl-CoA (R04811, EC 2.3.1.176). Catalysed by sterol carrier protein 2: SCP2.

[Bile acid biosynthesis, cholesterol => cholate/chenodeoxycholate (module M00104, partly present)]
1) Cholesterol => 7alpha-Hydroxycholesterol. Cholesterol + Oxygen + [Reduced NADPH---hemoprotein reductase] <=> 7alpha-Hydroxycholesterol + [Oxidized NADPH---hemoprotein reductase] + H2O (R01463, EC 1.14.14.23). Catalysed by cholesterol 7alpha-monooxygenase: 132774863.
2) 7alpha-Hydroxycholesterol => 7alpha-Hydroxycholest-4-en-3-one. 7alpha-Hydroxycholesterol + NAD+ <=> 7alpha-Hydroxycholest-4-en-3-one + NADH + H+ (R04263, EC 1.1.1.181). Catalysed by cholest-5-ene-3beta,7alpha-diol 3beta-dehydrogenase: HSD3B7 (132777737).
3) 7alpha-Hydroxycholest-4-en-3-one => 4-Cholesten-7alpha,12alpha-diol-3-one. 7alpha-Hydroxycholest-4-en-3-one + [Reduced NADPH---hemoprotein reductase] + Oxygen <=> 4-Cholesten-7alpha,12alpha-diol-3-one + [Oxidized NADPH---hemoprotein reductase] + H2O (R04826, EC 1.14.14.139). Catalysed by sterol 12-alpha-hydroxylase: 132779804, 132779808, 132779809, 132779810.
4) 4-Cholesten-7alpha,12alpha-diol-3-one => 7alpha,12alpha-Dihydroxy-5beta-cholestan-3-one. 7alpha,12alpha-Dihydroxy-5beta-cholestan-3-one + NADP+ <=> 4-Cholesten-7alpha,12alpha-diol-3-one + NADPH + H+ (R04823, EC 1.3.1.3). Catalysed by 3-oxo-5-beta-steroid 4-dehydrogenase: AKR1D1 (132775836).
5) 7alpha,12alpha-Dihydroxy-5beta-cholestan-3-one => 3alpha,7alpha,12alpha-Trihydroxy-5beta-cholestane. Reaction R04824 or R04825. No gene is listed for this step.
6) 3alpha,7alpha,12alpha-Trihydroxy-5beta-cholestane => 3alpha,7alpha,12alpha,26-Tetrahydroxy-5beta-cholestane. 3alpha,7alpha,12alpha-Trihydroxy-5beta-cholestane + Oxygen + 2 H+ + 2 Reduced adrenal ferredoxin <=> 3alpha,7alpha,12alpha,26-Tetrahydroxy-5beta-cholestane + H2O + 2 Oxidized adrenal ferredoxin (R04807, EC 1.14.15.15). Catalysed by cholestanetriol 26-monooxygenase: 132773757.
7) 3alpha,7alpha,12alpha,26-Tetrahydroxy-5beta-cholestane <=> 3alpha,7alpha,12alpha-Trihydroxy-5beta-cholestan-26-al (R08759, EC 1.14.15.15). Catalysed by cholestanetriol 26-monooxygenase: 132773757.
8) 3alpha,7alpha,12alpha-Trihydroxy-5beta-cholestan-26-al => 3alpha,7alpha,12alpha-Trihydroxy-5beta-cholestanoate. 3alpha,7alpha,12alpha-Trihydroxy-5beta-cholestan-26-al + Oxygen + 2 H+ + 2 Reduced adrenal ferredoxin <=> 3alpha,7alpha,12alpha-Trihydroxy-5beta-cholestanoate + H2O + 2 Oxidized adrenal ferredoxin (R08761, EC 1.14.15.15). Catalysed by cholestanetriol 26-monooxygenase: 132773757.
9) 3alpha,7alpha,12alpha-Trihydroxy-5beta-cholestanoate => (25R)-3alpha,7alpha,12alpha-Trihydroxy-5beta-cholestan-26-oyl-CoA. Reaction R08733. No gene is listed for this step.
10) (25R)-3alpha,7alpha,12alpha-Trihydroxy-5beta-cholestan-26-oyl-CoA <=> (25S)-3alpha,7alpha,12alpha-Trihydroxy-5beta-cholestan-26-oyl-CoA (R08734, EC 5.1.99.4). Catalysed by alpha-methylacyl-CoA racemase: AMACR (132766913).
11) (25S)-3alpha,7alpha,12alpha-Trihydroxy-5beta-cholestan-26-oyl-CoA => (24E)-3alpha,7alpha,12alpha-Trihydroxy-5beta-cholest-24-enoyl-CoA. Reaction R08735 (ACOX2), as in step 1 of module M00862.
12) (24E)-3alpha,7alpha,12alpha-Trihydroxy-5beta-cholest-24-enoyl-CoA => (24R,25R)-3alpha,7alpha,12alpha,24-Tetrahydroxy-5beta-cholestanoyl-CoA. Reaction R04813 (HSD17B4), as in step 2 of module M00862.
13) (24R,25R)-3alpha,7alpha,12alpha,24-Tetrahydroxy-5beta-cholestanoyl-CoA => 3alpha,7alpha,12alpha-Trihydroxy-5beta-24-oxocholestanoyl-CoA. Reaction R04812 (HSD17B4), as in step 3 of module M00862.
14) 3alpha,7alpha,12alpha-Trihydroxy-5beta-24-oxocholestanoyl-CoA => Choloyl-CoA. Reaction R03719 (SCP2), as in step 4 of module M00862.
15) Choloyl-CoA => Cholic acid. Choloyl-CoA + H2O <=> Cholic acid + CoA (R07296, EC 3.1.2.27). Catalysed by bile acid-CoA:amino acid N-acyltransferase: BAAT (132772260); acyl-CoA thioesterase 8: ACOT8 (132772952).
16) From the product of step 2: 7alpha-Hydroxycholest-4-en-3-one => 7alpha-Hydroxy-5beta-cholestan-3-one. 7alpha-Hydroxy-5beta-cholestan-3-one + NADP+ <=> 7alpha-Hydroxycholest-4-en-3-one + NADPH + H+ (R04817, EC 1.3.1.3). Catalysed by 3-oxo-5-beta-steroid 4-dehydrogenase: AKR1D1.
17) 7alpha-Hydroxy-5beta-cholestan-3-one => 3alpha,7alpha-Dihydroxy-5beta-cholestane. Reaction R04818 or R04819. No gene is listed for this step.
18) 3alpha,7alpha-Dihydroxy-5beta-cholestane => 3alpha,7alpha,26-Trihydroxy-5beta-cholestane. 3alpha,7alpha-Dihydroxy-5beta-cholestane + Oxygen + 2 H+ + 2 Reduced adrenal ferredoxin <=> 3alpha,7alpha,26-Trihydroxy-5beta-cholestane + H2O + 2 Oxidized adrenal ferredoxin (R04806, EC 1.14.15.15). Catalysed by cholestanetriol 26-monooxygenase: 132773757.
19) 3alpha,7alpha,26-Trihydroxy-5beta-cholestane <=> 3alpha,7alpha-Dihydroxy-5beta-cholestan-26-al (R08758, EC 1.14.15.15). Catalysed by cholestanetriol 26-monooxygenase: 132773757.
20) 3alpha,7alpha-Dihydroxy-5beta-cholestan-26-al => 3alpha,7alpha-Dihydroxy-5beta-cholestanate. 3alpha,7alpha-Dihydroxy-5beta-cholestan-26-al + Oxygen + 2 H+ + 2 Reduced adrenal ferredoxin <=> 3alpha,7alpha-Dihydroxy-5beta-cholestanate + H2O + 2 Oxidized adrenal ferredoxin (R08760, EC 1.14.15.15). Catalysed by cholestanetriol 26-monooxygenase: 132773757.
21) 3alpha,7alpha-Dihydroxy-5beta-cholestanate => (25R)-3alpha,7alpha-Dihydroxy-5beta-cholestanoyl-CoA. Reaction R08738. No gene is listed for this step.
22) (25R)-3alpha,7alpha-Dihydroxy-5beta-cholestanoyl-CoA <=> (25S)-3alpha,7alpha-Dihydroxy-5beta-cholestanoyl-CoA (R08739, EC 5.1.99.4). Catalysed by alpha-methylacyl-CoA racemase: AMACR.
23) (25S)-3alpha,7alpha-Dihydroxy-5beta-cholestanoyl-CoA => (24E)-3alpha,7alpha-Dihydroxy-5beta-cholest-24-enoyl-CoA. Reaction R08740 (ACOX2), as in step 5 of module M00862.
24) (24E)-3alpha,7alpha-Dihydroxy-5beta-cholest-24-enoyl-CoA => (24R,25R)-3alpha,7alpha,24-Trihydroxy-5beta-cholestanoyl-CoA. Reaction R04809 (HSD17B4), as in step 6 of module M00862.
25) (24R,25R)-3alpha,7alpha,24-Trihydroxy-5beta-cholestanoyl-CoA => 3alpha,7alpha-Dihydroxy-5beta-24-oxocholestanoyl-CoA. Reaction R04810 (HSD17B4), as in step 7 of module M00862.
26) 3alpha,7alpha-Dihydroxy-5beta-24-oxocholestanoyl-CoA => Chenodeoxycholoyl-CoA. Reaction R04811 (SCP2), as in step 8 of module M00862.
27) Chenodeoxycholoyl-CoA => Chenodeoxycholate. Chenodeoxycholate + CoA <=> Chenodeoxycholoyl-CoA + H2O (R03974, EC 3.1.2.27). Catalysed by bile acid-CoA:amino acid N-acyltransferase: BAAT; acyl-CoA thioesterase 8: ACOT8.

[Conjugated bile acid biosynthesis, cholate => taurocholate/glycocholate (module M00106, partly present)]
1) Cholic acid => Choloyl-CoA. Reaction R02794. No gene is listed for this step.
2) Choloyl-CoA => Taurocholate. Choloyl-CoA + Taurine <=> CoA + Taurocholate (R03720, EC 2.3.1.65). Catalysed by bile acid-CoA:amino acid N-acyltransferase: BAAT.
3) From the product of step 1: Choloyl-CoA => Glycocholate. Choloyl-CoA + Glycine <=> CoA + Glycocholate (R03718, EC 2.3.1.65). Catalysed by bile acid-CoA:amino acid N-acyltransferase: BAAT.

[Further reactions]
Cholesterol => Cerebrosterol. Cholesterol + [Reduced NADPH---hemoprotein reductase] + Oxygen <=> Cerebrosterol + [Oxidized NADPH---hemoprotein reductase] + H2O (R07207, EC 1.14.14.25). Catalysed by cholesterol 24-hydroxylase: 132761810, 132762545.
Cerebrosterol => (24S)-Cholest-5-ene-3beta,7alpha,24-triol. Cerebrosterol + [Reduced NADPH---hemoprotein reductase] + Oxygen <=> (24S)-Cholest-5-ene-3beta,7alpha,24-triol + [Oxidized NADPH---hemoprotein reductase] + H2O (R07208, EC 1.14.14.26). Catalysed by 24-hydroxycholesterol 7alpha-hydroxylase: 132781241.
(24S)-Cholest-5-ene-3beta,7alpha,24-triol => 7alpha,24-Dihydroxy-4-cholesten-3-one. (24S)-Cholest-5-ene-3beta,7alpha,24-triol + NAD+ <=> 7alpha,24-Dihydroxy-4-cholesten-3-one + NADH + H+ (R08721, EC 1.1.1.181). Catalysed by cholest-5-ene-3beta,7alpha-diol 3beta-dehydrogenase: HSD3B7.
Cholesterol => 25-Hydroxycholesterol. Cholesterol + Reduced acceptor + Oxygen <=> 25-Hydroxycholesterol + Acceptor + H2O (R07218, EC 1.14.99.38). Catalysed by cholesterol 25-hydroxylase: CH25H (132769909).
25-Hydroxycholesterol => Cholest-5-ene-3beta,7alpha,25-triol. 25-Hydroxycholesterol + [Reduced NADPH---hemoprotein reductase] + Oxygen <=> Cholest-5-ene-3beta,7alpha,25-triol + [Oxidized NADPH---hemoprotein reductase] + H2O (R07209, EC 1.14.14.29). Catalysed by 25/26-hydroxycholesterol 7alpha-hydroxylase: 132774880.
Cholest-5-ene-3beta,7alpha,25-triol => 7alpha,25-Dihydroxy-4-cholesten-3-one. Cholest-5-ene-3beta,7alpha,25-triol + NAD+ <=> 7alpha,25-Dihydroxy-4-cholesten-3-one + NADH + H+ (R08723, EC 1.1.1.181). Catalysed by cholest-5-ene-3beta,7alpha-diol 3beta-dehydrogenase: HSD3B7.
Cholesterol => Cholest-5-ene-3beta,26-diol. Cholesterol + Oxygen + 2 H+ + 2 Reduced adrenal ferredoxin <=> Cholest-5-ene-3beta,26-diol + H2O + 2 Oxidized adrenal ferredoxin (R08505, EC 1.14.15.15). Catalysed by cholestanetriol 26-monooxygenase: 132773757.
Cholest-5-ene-3beta,26-diol => 7alpha,27-Dihydroxycholesterol. Cholest-5-ene-3beta,26-diol + [Reduced NADPH---hemoprotein reductase] + Oxygen <=> 7alpha,27-Dihydroxycholesterol + [Oxidized NADPH---hemoprotein reductase] + H2O (R07372, EC 1.14.14.23, 1.14.14.29). Catalysed by cholesterol 7alpha-monooxygenase: 132774863; 25/26-hydroxycholesterol 7alpha-hydroxylase: 132774880.
7alpha,27-Dihydroxycholesterol => 7alpha,26-Dihydroxy-4-cholesten-3-one. 7alpha,27-Dihydroxycholesterol + NAD+ <=> 7alpha,26-Dihydroxy-4-cholesten-3-one + NADH + H+ (R08724, EC 1.1.1.181). Catalysed by cholest-5-ene-3beta,7alpha-diol 3beta-dehydrogenase: HSD3B7.
3beta-Hydroxy-5-cholestenoate => 3beta,7alpha-Dihydroxy-5-cholestenoate. 3beta-Hydroxy-5-cholestenoate + Oxygen + NADPH + H+ <=> 3beta,7alpha-Dihydroxy-5-cholestenoate + NADP+ + H2O (R08727, EC 1.14.14.29). Catalysed by 25/26-hydroxycholesterol 7alpha-hydroxylase: 132774880.
3beta,7alpha-Dihydroxy-5-cholestenoate => 7alpha-Hydroxy-3-oxo-4-cholestenoate. 3beta,7alpha-Dihydroxy-5-cholestenoate + NAD+ <=> 7alpha-Hydroxy-3-oxo-4-cholestenoate + NADH + H+ (R08728, EC 1.1.1.181). Catalysed by cholest-5-ene-3beta,7alpha-diol 3beta-dehydrogenase: HSD3B7.
3alpha,7alpha-Dihydroxy-5beta-cholestane => 3alpha,7alpha,12alpha-Trihydroxy-5beta-cholestane. 3alpha,7alpha-Dihydroxy-5beta-cholestane + [Reduced NADPH---hemoprotein reductase] + Oxygen <=> 3alpha,7alpha,12alpha-Trihydroxy-5beta-cholestane + [Oxidized NADPH---hemoprotein reductase] + H2O (R07204, EC 1.14.14.139). Catalysed by sterol 12-alpha-hydroxylase: 132779804, 132779808, 132779809, 132779810.
Glycine + Chenodeoxycholoyl-CoA => Glycochenodeoxycholate. Chenodeoxycholoyl-CoA + Glycine <=> Glycochenodeoxycholate + CoA (R08744, EC 2.3.1.65). Catalysed by bile acid-CoA:amino acid N-acyltransferase: BAAT.
Taurine + Chenodeoxycholoyl-CoA => Taurochenodeoxycholate. Chenodeoxycholoyl-CoA + Taurine <=> Taurochenodeoxycholate + CoA (R08745, EC 2.3.1.65). Catalysed by bile acid-CoA:amino acid N-acyltransferase: BAAT.

[Modules complete in this genome]
beta-Oxidation, peroxisome, tri/dihydroxycholestanoyl-CoA => choloyl/chenodeoxycholoyl-CoA (M00862)
